(S)-allantoin degradation in Athelia psychrophila

Class: Nitrogen metabolism. Proteins placed by automatic annotation (unreviewed entries).

Sub-pathway: allantoate from (S)-allantoin
Step 1 of 1: allantoinase (EC 3.5.2.5). Genes: FIBSPDRAFT_772399 (A0A166XC75)
  (S)-allantoin + H2O = allantoate + H(+) [RHEA:17029]
